Haecon_GEMv0.1 (haecon-GEM): Pentose phosphate pathway
Organism: Haemonchus contortus
24 reactions and 17 genes.

- ribose-5-phosphate <=> ribulose-5-phosphate in the endoplasmic reticulum. D-ribose-5-phosphate aldose-ketose-isomerase (EC 5.3.1.6), encoded by V3C99_002802. PMID 14690456, 14988808, 15234337, 2843500.
- ribose-1-phosphate <=> ribose-5-phosphate in the cytosol. D-Ribose 1,5-phosphomutase (EC 5.4.2.2, 5.4.2.7), encoded by V3C99_000120. PMID 14953458, 3023765, 5769188, 8050998.
- ATP + ribose-5-phosphate => AMP + H+ + PRPP in the cytosol. ATP:D-ribose-5-phosphate diphosphotransferase (EC 2.7.6.1), encoded by V3C99_002320 or V3C99_017217. PMID 11101685, 7572345.
- ADP + H+ + ribose-5-phosphate <=> ATP + ribose in the cytosol. ATP:D-ribose 5-phosphotransferase (EC 2.7.1.15), encoded by V3C99_012176. PMID 13295274, 17618002.
- H+ + NADH + ribose <=> NAD+ + ribitol in the cytosol. MAR04841 (EC 1.2.1.5), encoded by V3C99_013685 or V3C99_016653. PMID 15234337.
- ribose-5-phosphate <=> ribulose-5-phosphate in the cytosol. D-ribose-5-phosphate aldose-ketose-isomerase (EC 5.3.1.6), encoded by V3C99_002802. PMID 14690456, 14988808, 15234337, 2843500.
- D-xylulose-5-phosphate <=> ribulose-5-phosphate in the cytosol. D-Ribulose-5-phosphate 3-epimerase (EC 5.1.3.1), encoded by V3C99_001770. PMID 15234337, 234468, 2843500.
- D-xylulose-5-phosphate + ribose-5-phosphate <=> D-glyceraldehyde 3-phosphate + sedoheptulose-7-phosphate in the cytosol. sedoheptulose-7-phosphate:D-glyceraldehyde-3-phosphate glycolaldehyde transferase (EC 2.2.1.1), encoded by V3C99_009802. PMID 13385248, 2495942.
- 2-deoxy-D-ribose-5-phosphate <=> acetaldehyde + D-glyceraldehyde 3-phosphate in the cytosol. 2-deoxy-D-ribose-5-phosphate acetaldehyde-lyase (D-glyceraldehyde-3-phosphate-forming) (EC 4.1.2.4), encoded by V3C99_016054. PMID 4989681, 9226884.
- D-xylulose-5-phosphate + erythrose-4-phosphate <=> fructose-6-phosphate + D-glyceraldehyde 3-phosphate in the cytosol. D-Fructose 6-phosphate:D-glyceraldehyde-3-phosphate glycolaldehyde transferase (EC 2.2.1.1), encoded by V3C99_009802. PMID 234468, 2495942, 2843500, 3089282, 5141430, 7115375, 7154948, 9924800.
- D-glyceraldehyde 3-phosphate + sedoheptulose-7-phosphate <=> erythrose-4-phosphate + fructose-6-phosphate in the cytosol. sedoheptulose-7-phosphate:D-glyceraldehyde-3-phosphate glyceronetransferase (EC 2.2.1.2), encoded by V3C99_009213. PMID 8549825.
- ATP + sedoheptulose-7-phosphate => ADP + H+ + sedoheptulose-1,7-bisphosphate in the cytosol. ATP:Sedoheptulose 7-phosphate 1-phosphotransferase (EC 2.7.1.11), encoded by V3C99_017204. PMID 4084320, 4272358.
- ATP + sedoheptulose <=> ADP + H+ + sedoheptulose-7-phosphate in the cytosol. ATP:sedoheptulose 7-phosphate (EC 2.7.1.14), encoded by V3C99_001868.
- 6-phospho-D-gluconate + NADP+ => CO2 + NADPH + ribulose-5-phosphate in the endoplasmic reticulum. 6-phospho-D-gluconate:NADP+ 2-oxidoreductase (decarboxylating) (EC 1.1.1.44), encoded by V3C99_007329. PMID 12398160, 1504088, 15558954, 16756494, 2753047, 3943305, 6212636, 7194116, 7225115, 7623792.
- 2-deoxy-D-ribose-1-phosphate <=> 2-deoxy-D-ribose-5-phosphate in the cytosol. 2-deoxy-D-ribose 1-phosphate 1,5-phosphomutase (EC 5.4.2.7), encoded by V3C99_000120. PMID 3023765.
- ATP + deoxyribose => 2-deoxy-D-ribose-5-phosphate + ADP + H+ in the cytosol. ATP:2-deoxy-D-ribose 5-phosphotransferase (EC 2.7.1.15), encoded by V3C99_012176.
- glucose-6-phosphate + NADP+ => glucono-1,5-lactone-6-phosphate + H+ + NADPH in the cytosol. Glucose 6-Phosphate Dehydrogenase (EC 1.1.1.49), encoded by V3C99_006666. PMID 13575411, 15774558, 16756494, 2753047, 4169027, 4382012. Harpers illustrated Biochemistry (2009) 28th edition pages 174-183, ISBN:9781282335806
- glucono-1,5-lactone-6-phosphate + H2O => 6-phospho-D-gluconate + H+ in the cytosol. 6-Phospho-D-glucono-1,5-lactone lactonohydrolase (EC 3.1.1.31), encoded by V3C99_018725. PMID 3858849, 3932573, 6852020, 971315.
- 6-phospho-D-gluconate + NADP+ => CO2 + NADPH + ribulose-5-phosphate in the cytosol. Phosphogluconate dehydrogenase (EC 1.1.1.44), encoded by V3C99_007329. PMID 12398160, 1504088, 15558954, 16756494, 2753047, 3943305, 6212636, 7194116, 7225115, 7623792, 4382012, 13575411. Harpers illustrated Biochemistry (2009) 28th edition pages 174-183, ISBN:9781282335806
- 6-phospho-D-gluconate + ADP + H+ <=> ATP + D-gluconic acid in the cytosol. ATP:D-gluconate 6-phosphotransferase (EC 2.3.1.57), encoded by V3C99_016771. PMID 10978316.
- NAD+ + D-Arabitol <=> H+ + L-xylulose + NADH in the cytosol. L-Arabinitol 4-Dehydrogenase (EC 3.1.1.4), no gene assigned. PMID 16435225.
- H2O + Glycyl-Phenylalanine <=> glycine + phenylalanine in the cytosol. Hydrolysis of Glycylphenylalanine, no gene assigned. most probable reaction. added during gap filling.
- glucose-6-phosphate + NADP+ => glucono-1,5-lactone-6-phosphate + H+ + NADPH in the endoplasmic reticulum. D-glucose-6-phosphate:NADP+ 1-oxidoreductase (EC 1.1.1.49), encoded by V3C99_006666. PMID 15774558, 16756494, 2753047, 4169027.
- glucono-1,5-lactone-6-phosphate + H+ + NADH <=> glucose-6-phosphate + NAD+ in the endoplasmic reticulum. D-glucose-6-phosphate:NAD+ 1-oxidoreductase (EC 3.1.1.31), encoded by V3C99_018725.

Genes: V3C99_002320, V3C99_017217, V3C99_006666, V3C99_012176, V3C99_002802, V3C99_000120, V3C99_016054, V3C99_009802, V3C99_007329, V3C99_016771, V3C99_001770, V3C99_009213, V3C99_017204, V3C99_001868, V3C99_018725, V3C99_013685, V3C99_016653